# Cell cycle organisation > mitosis and meiosis > meiotic recombination > meiotic crossover > FANCM-MHF DNA remodeling complex > DNA translocase component FANCM

Organism: Gossypium hirsutum
Source: MapMan bin assignment (PLAZA 5.0)

Genes assigned to this bin (2):
- Gohir.A13G120700
- Gohir.D13G124700

Identifier: 13.3.5.5.4.1
Parent bin: Cell cycle organisation > mitosis and meiosis > meiotic recombination > meiotic crossover > FANCM-MHF DNA remodeling complex
